Pvulpinum (Penicillium-GEMs): fumitremorgin A biosynthesis
Organism: Penicillium vulpinum
3 reactions and 3 genes.
The model file names no subsystems; reactions are grouped by the subsystem or pathway that their identifiers have in BiGG, VMH, KEGG or MetaCyc, so a group may be only a fragment of its pathway.

1. no name ENZRXN-22954 (RXN-14407)
   2-oxoglutarate + 2 oxygen + a reduced electron acceptor + fumitremorgin B => CO2 + an oxidized electron acceptor + H2O + succinate + verruculogen  (CCO-CYTOSOL)
   Genes: PENSP8T00000002966

2. no name ENZRXN-22958 (RXN-14421)
   verruculogen + dimethylallyl diphosphate => fumitremorgin A + diphosphate  (CCO-CYTOSOL)
   Genes: PENSP8T00000005079

3. no name ENZRXN-22951 (RXN-14414)
   2 oxygen + fumitremorgin C + 2 H+ + 2 NADPH => 12alpha,13alpha-dihydroxyfumitremorgin C + 2 NADP+ + 2 H2O  (CCO-CYTOSOL)
   Genes: PENSP8T00000008446

Genes: PENSP8T00000002966, PENSP8T00000008446, PENSP8T00000005079